Organism: Citrus clementina
Source: MapMan bin assignment (PLAZA 5.0)

Component (2):
- LOC18045380 (ubiquitin-conjugating enzyme E2 7)
- LOC18033622 (ubiquitin-conjugating enzyme E2 7)

Component (2):
- LOC18038470 (ubiquitin-conjugating enzyme E2 variant 1D)
- LOC18052376 (ubiquitin-conjugating enzyme E2 variant 1B)

MapMan bin: Protein homeostasis > ubiquitin-proteasome system > ubiquitin-fold protein conjugation > ubiquitin conjugation (ubiquitylation) > polyubiquitination > Ubc13-Uev1 conjugating E2 complex
Identifier: 19.2.2.1.5.1
Parent bin: Protein homeostasis > ubiquitin-proteasome system > ubiquitin-fold protein conjugation > ubiquitin conjugation (ubiquitylation) > polyubiquitination
Child terms with annotated genes: Protein homeostasis > ubiquitin-proteasome system > ubiquitin-fold protein conjugation > ubiquitin conjugation (ubiquitylation) > polyubiquitination > Ubc13-Uev1 conjugating E2 complex > component Ubc13 (2); Protein homeostasis > ubiquitin-proteasome system > ubiquitin-fold protein conjugation > ubiquitin conjugation (ubiquitylation) > polyubiquitination > Ubc13-Uev1 conjugating E2 complex > component Uev1 (2)
